A KEGG organism pathway
Organism: Mycobacterium sp. MCS (Prokaryotes > Bacteria > Actinomycetota > Mycobacterium)
Derived from the reference map by orthology, which does not show that the pathway is active here.

## Reaction sequence 1
(1) Pyruvate => (S)-2-Acetolactate. (S)-2-Acetolactate + CO2 <=> 2 Pyruvate (R00226, EC 2.2.1.6). Catalysed by acetolactate synthase I/II/III large subunit: Mmcs_1906, Mmcs_2938, Mmcs_4396; acetolactate synthase I/III small subunit: Mmcs_1907.
(2) (S)-2-Acetolactate <=> 3-Hydroxy-3-methyl-2-oxobutanoic acid (R05071, EC 1.1.1.86). Catalysed by ketol-acid reductoisomerase: Mmcs_1908.
(3) 3-Hydroxy-3-methyl-2-oxobutanoic acid <=> (R)-2,3-Dihydroxy-3-methylbutanoate. (R)-2,3-Dihydroxy-3-methylbutanoate + NADP+ <=> 3-Hydroxy-3-methyl-2-oxobutanoic acid + NADPH + H+ (R04440, EC 1.1.1.86). Catalysed by ketol-acid reductoisomerase: Mmcs_1908.
  Alternative to steps 2-3: (S)-2-Acetolactate => (R)-2,3-Dihydroxy-3-methylbutanoate. (R)-2,3-Dihydroxy-3-methylbutanoate + NADP+ <=> (S)-2-Acetolactate + NADPH + H+ (R04439, EC 1.1.1.86). Catalysed by ketol-acid reductoisomerase: Mmcs_1908.
(4) (R)-2,3-Dihydroxy-3-methylbutanoate => 3-Methyl-2-oxobutanoic acid. (R)-2,3-Dihydroxy-3-methylbutanoate <=> 3-Methyl-2-oxobutanoic acid + H2O (R04441, EC 4.2.1.9). Catalysed by dihydroxy-acid dehydratase: Mmcs_0146.
(5) 3-Methyl-2-oxobutanoic acid => L-Valine. L-Valine + 2-Oxoglutarate <=> 3-Methyl-2-oxobutanoic acid + L-Glutamate (R01214, EC 2.6.1.42). Catalysed by branched-chain amino acid aminotransferase: Mmcs_3308.
(6) New starting compound: 2-Oxobutanoate => (S)-2-Aceto-2-hydroxybutanoate. Pyruvate + 2-Oxobutanoate <=> (S)-2-Aceto-2-hydroxybutanoate + CO2 (R08648, EC 2.2.1.6). Catalysed by acetolactate synthase I/II/III large subunit: Mmcs_1906, Mmcs_2938, Mmcs_4396; acetolactate synthase I/III small subunit: Mmcs_1907.
(7) (S)-2-Aceto-2-hydroxybutanoate <=> (R)-3-Hydroxy-3-methyl-2-oxopentanoate (R05069, EC 1.1.1.86). Catalysed by ketol-acid reductoisomerase: Mmcs_1908.
(8) (R)-3-Hydroxy-3-methyl-2-oxopentanoate <=> (R)-2,3-Dihydroxy-3-methylpentanoate. (R)-2,3-Dihydroxy-3-methylpentanoate + NADP+ <=> (R)-3-Hydroxy-3-methyl-2-oxopentanoate + NADPH + H+ (R05068, EC 1.1.1.86). Catalysed by ketol-acid reductoisomerase: Mmcs_1908.
(9) (R)-2,3-Dihydroxy-3-methylpentanoate => (S)-3-Methyl-2-oxopentanoic acid. (R)-2,3-Dihydroxy-3-methylpentanoate <=> (S)-3-Methyl-2-oxopentanoic acid + H2O (R05070, EC 4.2.1.9). Catalysed by dihydroxy-acid dehydratase: Mmcs_0146.
(10) (S)-3-Methyl-2-oxopentanoic acid => L-Isoleucine. L-Isoleucine + 2-Oxoglutarate <=> (S)-3-Methyl-2-oxopentanoic acid + L-Glutamate (R02199, EC 2.6.1.42). Catalysed by branched-chain amino acid aminotransferase: Mmcs_3308.

## Reaction sequence 2
(1) 3-Methyl-2-oxobutanoic acid + Acetyl-CoA => alpha-Isopropylmalate. alpha-Isopropylmalate + CoA <=> Acetyl-CoA + 3-Methyl-2-oxobutanoic acid + H2O (R01213, EC 2.3.3.13). Catalysed by 2-isopropylmalate synthase: Mmcs_4898.
(2) alpha-Isopropylmalate <=> (2R,3S)-3-Isopropylmalate. alpha-Isopropylmalate <=> 2-Isopropylmaleate + H2O (R03968, EC 4.2.1.33). Catalysed by 3-isopropylmalate/(R)-2-methylmalate dehydratase large subunit: Mmcs_1921; 3-isopropylmalate/(R)-2-methylmalate dehydratase small subunit: Mmcs_1922. Then: (2R,3S)-3-Isopropylmalate <=> 2-Isopropylmaleate + H2O (R04001, EC 4.2.1.33). Catalysed by 3-isopropylmalate/(R)-2-methylmalate dehydratase large subunit: Mmcs_1921; 3-isopropylmalate/(R)-2-methylmalate dehydratase small subunit: Mmcs_1922.
(3) (2R,3S)-3-Isopropylmalate => 4-Methyl-2-oxopentanoate. (2R,3S)-3-Isopropylmalate + NAD+ <=> (2S)-2-Isopropyl-3-oxosuccinate + NADH + H+ (R04426, EC 1.1.1.85). Catalysed by 3-isopropylmalate dehydrogenase: Mmcs_1911, Mmcs_2572. Then: 4-Methyl-2-oxopentanoate + CO2 <=> (2S)-2-Isopropyl-3-oxosuccinate (R01652). Non-enzymatic.

## Reaction sequence 3 (genes listed for only part of it)
(1) Pyruvate => (R)-2-Methylmalate. Reaction R07399. No gene is listed for this step.
(2) (R)-2-Methylmalate => 2-Methylmaleate. (R)-2-Methylmalate <=> 2-Methylmaleate + H2O (R03896, EC 4.2.1.35). Catalysed by 3-isopropylmalate/(R)-2-methylmalate dehydratase large subunit: Mmcs_1921; 3-isopropylmalate/(R)-2-methylmalate dehydratase small subunit: Mmcs_1922.
(3) 2-Methylmaleate => D-erythro-3-Methylmalate. 2-Methylmaleate + H2O <=> D-erythro-3-Methylmalate (R03898, EC 4.2.1.35). Catalysed by 3-isopropylmalate/(R)-2-methylmalate dehydratase large subunit: Mmcs_1921; 3-isopropylmalate/(R)-2-methylmalate dehydratase small subunit: Mmcs_1922.
(4) D-erythro-3-Methylmalate => 2-Oxobutanoate. 2-Oxobutanoate + CO2 + NADH + H+ <=> D-erythro-3-Methylmalate + NAD+ (R00994, EC 1.1.1.85). Catalysed by 3-isopropylmalate dehydrogenase: Mmcs_1911, Mmcs_2572.

## Further reactions
  L-Threonine => 2-Oxobutanoate. L-Threonine <=> 2-Oxobutanoate + Ammonia (R00996, EC 4.3.1.19). Catalysed by threonine dehydratase: Mmcs_2731, Mmcs_3083.
  3-Methyl-2-oxobutanoic acid <=> L-Valine. L-Valine + Pyruvate <=> 3-Methyl-2-oxobutanoic acid + L-Alanine (R01215, EC 2.6.1.66). Catalysed by alanine-synthesizing transaminase: Mmcs_0441.
  L-Leucine <=> 4-Methyl-2-oxopentanoate. L-Leucine + 2-Oxoglutarate <=> 4-Methyl-2-oxopentanoate + L-Glutamate (R01090, EC 2.6.1.42). Catalysed by branched-chain amino acid aminotransferase: Mmcs_3308.

## Compounds on the reference map, across all species
Pyruvate; Acetyl-CoA; 2-Oxobutanoate; L-Leucine; 3-Methyl-2-oxobutanoic acid; L-Valine; L-Threonine; 4-Methyl-2-oxopentanoate; L-Isoleucine; (S)-3-Methyl-2-oxopentanoic acid; 2-Methylmaleate; alpha-Isopropylmalate; (R)-2-Methylmalate; 2-Isopropylmaleate; 3-Hydroxy-3-methyl-2-oxobutanoic acid; (2S)-2-Isopropyl-3-oxosuccinate; (R)-2,3-Dihydroxy-3-methylbutanoate; (2R,3S)-3-Isopropylmalate; (S)-2-Aceto-2-hydroxybutanoate; (R)-2,3-Dihydroxy-3-methylpentanoate; (S)-2-Acetolactate; D-erythro-3-Methylmalate; (R)-3-Hydroxy-3-methyl-2-oxopentanoate

Name of this pathway: Valine, leucine and isoleucine biosynthesis - Mycobacterium sp. MCS
KEGG pathway mmc00290
Class: Metabolism > Amino acid metabolism

## Modules complete in this genome
  Valine/isoleucine biosynthesis, pyruvate => valine / 2-oxobutanoate => isoleucine (M00019)
  Isoleucine biosynthesis, threonine => 2-oxobutanoate => isoleucine (M00570)
  Leucine biosynthesis, 2-oxoisovalerate => 2-oxoisocaproate (M00432)

## Related pathways
  Glycine, serine and threonine metabolism; Valine, leucine and isoleucine degradation; Pyruvate metabolism
